Tricarboxylic acid cycle in Dipodomys ordii

Class: Carbohydrate metabolism. Proteins placed by automatic annotation (unreviewed entries).

Sub-pathway: isocitrate from oxaloacetate
Step 1 of 2: citrate synthase (unknown stereospecificity) (EC 2.3.3.16); citrate (Si)-synthase (EC 2.3.3.1). Genes: Cs (A0A1S3FLL5)
  oxaloacetate + acetyl-CoA + H2O = citrate + CoA + H(+) [RHEA:16845]
Step 2 of 2: aconitate hydratase (EC 4.2.1.3). Genes: Aco2 (A0A1S3FUT3)
  citrate = D-threo-isocitrate [RHEA:10336]

Sub-pathway: succinyl-CoA from 2-oxoglutarate (dehydrogenase route)
Step 1 of 1: dihydrolipoyllysine-residue succinyltransferase (EC 2.3.1.61). Genes: Dlst (A0A1S3F5L4)
  N(6)-[(R)-dihydrolipoyl]-L-lysyl-[protein] + succinyl-CoA = N(6)-[(R)-S(8)-succinyldihydrolipoyl]-L-lysyl-[protein] + CoA [RHEA:15213]

Sub-pathway: succinate from succinyl-CoA (ligase route)
Step 1 of 1: succinate--CoA ligase (ADP-forming) (EC 6.2.1.5); succinate--CoA ligase (GDP-forming) (EC 6.2.1.4). Genes: Sucla2 (A0A1S3EPZ8), Suclg1 (A0A1S3GRK5)
  succinate + ATP + CoA = succinyl-CoA + ADP + phosphate [RHEA:17661]
  GTP + succinate + CoA = succinyl-CoA + GDP + phosphate [RHEA:22120]
Step 1 of 1: succinate--CoA ligase (GDP-forming) (EC 6.2.1.4). Genes: Suclg2 (A0A1S3EPD1)
  GTP + succinate + CoA = succinyl-CoA + GDP + phosphate [RHEA:22120]

Sub-pathway: fumarate from succinate (eukaryal route)
Step 1 of 1: succinate dehydrogenase (EC 1.3.5.1). Genes: Sdhb (A0A1S3GPN7)
  a quinone + succinate = fumarate + a quinol [RHEA:40523]
  (R)-malate + a quinone = enol-oxaloacetate + a quinol [RHEA:79827]
  (S)-malate + a quinone = enol-oxaloacetate + a quinol [RHEA:79831]
Step 1 of 1: succinate dehydrogenase (EC 1.3.5.1). Genes: Sdha (A0A1S3EY26)
  a quinone + succinate = fumarate + a quinol [RHEA:40523]
  (R)-malate + a quinone = enol-oxaloacetate + a quinol [RHEA:79827]
  (S)-malate + a quinone = enol-oxaloacetate + a quinol [RHEA:79831]
  a ubiquinone + succinate = a ubiquinol + fumarate [RHEA:13713]

Sub-pathway: (S)-malate from fumarate
Step 1 of 1: fumarate hydratase (EC 4.2.1.2). Genes: Fh (A0A1S3FLT0)
  (S)-malate = fumarate + H2O [RHEA:12460]
